L-arabinan degradation in Streptomyces himalayensis subsp. aureolus

Class: Glycan metabolism. Proteins placed by automatic annotation (unreviewed entries).

Other members. Genes: H1V43_23105 (A0A7W2D3P9), H1V43_31670 (A0A7W2D6Z8)
